siroheme biosynthesis

Organism: Amaranthus hypochondriacus
Source: AhypochondriacusCyc enzyme list, placed on PMN pathways by enzyme name (computationally predicted pathway/genome database)

Reaction steps:
1. S-adenosyl-L-methionine + uroporphyrinogen-III => H+ + S-adenosyl-L-homocysteine + precorrin-1 (EC 2.1.1.107; UROPORIIIMETHYLTRANSA-RXN)
   enzyme: S-adenosyl-L-methionine:uroporphyrinogen-III C-methyltransferase, encoded by AH008350
2. S-adenosyl-L-methionine + precorrin-1 => S-adenosyl-L-homocysteine + precorrin-2 (EC 2.1.1.107; RXN-8675)
   enzyme: S-adenosyl-L-methionine:precorrin-1 C-methyltransferase, encoded by AH008350
3. precorrin-2 + NAD+ => 2 H+ + sirohydrochlorin + NADH (EC 1.3.1.76; DIMETHUROPORDEHYDROG-RXN)
   no enzyme is linked to this step in the database
4. sirohydrochlorin + Fe2+ => 2 H+ + siroheme (EC 4.99.1.4; SIROHEME-FERROCHELAT-RXN)
   enzyme: sirohydrochlorin ferrochelatase, encoded by AH018985

Genes (2): AH008350, AH018985

Identifier: PWY-5194
Pathway class: Porphyrin Compound Biosynthesis
Linked pathways: uroporphyrinogen-III -> tetrapyrrole biosynthesis I (from glutamate)
Evidence in the reference record: experimental

Summary (from the reference record of this pathway):
General background: Siroheme is an iron-containing isobacteriochlorin, a modified tetrapyrrole similar in structure to both heme and chlorophyll that was discovered in 1973 [PMID 4583265]. Siroheme is covalently coupled to an iron-sulfur cluster ([FeS]) to form an electronically integrated metallo-cofactor for delivering electrons to substrate. Siroheme biosynthesis starts by the same route as other tetrapyrroles (see tetrapyrrole biosynthesis I (from glutamate)) and branches out on the intermediate uroporphyrinogen-III. Methylation of uroporphyrinogen-III directs it toward siroheme biosynthesis (this pathway), a heme-like prosthetic group that is found in only two but indispensable plant enzymes, sulfite and nitrite reductases [PMID 9006913]. On the other side decarboxylation of uroporphyrinogen-III results in chlorophyllide a biosynthesis I (aerobic, light-dependent) [PMID 14633982] and/or heme biosynthesis II (anaerobic) [PMID 17416636]. About the pathway: For siroheme synthesis, methylation occurs at positions 2 and 7, forming dihydrosirohydrochlorin (also known as precorrin-2) [PMID 8953249] [PMID 9006913]. The enzyme that catalyzes this reaction(s), uroporphyrin III methyltransferase, requires S-adenosyl-L-methionine as a methyl donor, and has been located in the chloroplast which coincides with the localization of other tetrapyrrole biosynthetic enzymes as well as sulfite and nitrite reductase, for which siroheme constitutes a prosthetic group. For instance, through nitrate metabolism many diverse responses at the mRNA level in Arabidopsis thaliana have been demonstrated to occur that involve various enzymes of essential metabolic and signaling pathways [PMID 10948265]. In contrast to the trifunctional counterpart enzyme in bacteria the corresponding steps in plants are catalyzed by single enzymes [PMID 9006913]. The second step of the three step pathway to siroheme, the oxidation of precorrin-2 to sirohydrochlorin is catalyzed by precorrin-2 dehydrogenase, an enzyme that has not yet been characterized in plants. The final step, the chalation of ferrous iron to sirohydrochlorin forming siroheme is catalyzed by sirohydrochlorin ferrochelatase possessing an integral Fe-S center which has been discussed as indication to the close association with the metabolism of sulfur and iron [PMID 15545265].
